NADH dehydrogenase in Streptomyces coelicolor A3 2 CFB NBC 0001

Genome GCF_008931305.1 (Actinomycetota); 14 of 15 orthologous groups present.

- NuoB, NADH:ubiquinone oxidoreductase 20 kD subunit (chain B) or related Fe-S oxidoreductase (COG0377; EC 7.1.1.2): FQ762_RS23610 (WP_006133126.1, 184 aa), FQ762_RS23795 (WP_161270164.1, 234 aa)
- NuoD, NADH:ubiquinone oxidoreductase 49 kD subunit (chain D) (COG0649; EC 7.1.1.2): FQ762_RS17480 (WP_003975441.1, 383 aa), FQ762_RS23620 (WP_011029734.1, 440 aa)
- NuoK, NADH:ubiquinone oxidoreductase subunit 11 or 4L (chain K) (COG0713; EC 7.1.1.2): FQ762_RS23655 (WP_003974374.1, 99 aa), FQ762_RS23820 (WP_011029757.1, 130 aa)
- NuoA, NADH:ubiquinone oxidoreductase subunit 3 (chain A) (COG0838; EC 7.1.1.2): FQ762_RS23605 (WP_003974383.1, 119 aa), FQ762_RS23790 (WP_003974348.1, 146 aa)
- NuoJ, NADH:ubiquinone oxidoreductase subunit 6 (chain J) (COG0839; EC 7.1.1.2): FQ762_RS23650 (WP_011029738.1, 285 aa), FQ762_RS23815 (WP_003974343.1, 197 aa)
- NuoC, NADH:ubiquinone oxidoreductase 27 kD subunit (chain C) (COG0852; EC 7.1.1.2): FQ762_RS23615 (WP_011029733.1, 251 aa), FQ762_RS23800 (WP_011029755.1, 453 aa)
- NuoH, NADH:ubiquinone oxidoreductase subunit 1 (chain H) (COG1005; EC 7.1.1.2): FQ762_RS23640 (WP_011029736.1, 467 aa), FQ762_RS23805 (WP_011029756.1, 322 aa)
- NuoN, NADH:ubiquinone oxidoreductase subunit 2 (chain N) (COG1007; EC 7.1.1.2): FQ762_RS23670 (WP_003974371.1, 552 aa), FQ762_RS23835 (WP_011029760.1, 515 aa)
- NuoM, NADH:ubiquinone oxidoreductase subunit 4 (chain M) (COG1008; EC 7.1.1.2): FQ762_RS23665 (WP_003974372.1, 523 aa), FQ762_RS23830 (WP_011029759.1, 534 aa)
- NuoL, Membrane H+-translocase/NADH:ubiquinone oxidoreductase subunit 5 (chain L)/Multisubunit Na+/H+ antiporter, MnhA subunit (COG1009; EC 7.1.1.2): FQ762_RS23660 (WP_003974373.1, 654 aa), FQ762_RS23825 (WP_011029758.1, 664 aa), FQ762_RS35895 (WP_011031336.1, 967 aa)
- NuoG, NADH dehydrogenase/NADH:ubiquinone oxidoreductase 75 kD subunit (chain G) (COG1034; EC 7.1.1.2): FQ762_RS23635 (WP_011029735.1, 843 aa)
- NuoI, Formate hydrogenlyase subunit 6/NADH:ubiquinone oxidoreductase 23 kD subunit (chain I) (COG1143; EC 7.1.1.2): FQ762_RS23645 (WP_016327003.1, 225 aa), FQ762_RS23810 (WP_003974344.1, 197 aa)
- NuoF, NADH:ubiquinone oxidoreductase, NADH-binding 51 kD subunit (chain F) (COG1894; EC 7.1.1.2): FQ762_RS13170 (WP_016326195.1, 536 aa), FQ762_RS23630 (WP_003974379.1, 449 aa), FQ762_RS33880 (WP_016327774.1, 663 aa)
- NuoE, NADH:ubiquinone oxidoreductase 24 kD subunit (chain E) (COG1905; EC 7.1.1.2): FQ762_RS23625 (WP_003974380.1, 290 aa), FQ762_RS33880 (WP_016327774.1, 663 aa)
Not found in this genome: NDUFA12 (COG3761)
